Organism: Chryseobacterium limigenitum. Proteins placed by automatic annotation (unreviewed entries).

Sub-pathway: IMP from 5-formamido-1-(5-phospho-D-ribosyl)imidazole-4-carboxamide
Step 1 of 1: IMP cyclohydrolase (EC 3.5.4.10); phosphoribosylaminoimidazolecarboxamide formyltransferase (EC 2.1.2.3). Genes: purH (SAMN05216324_11580, A0A1K2IUG9)
  IMP + H2O = 5-formamido-1-(5-phospho-D-ribosyl)imidazole-4-carboxamide [RHEA:18445]
  (6R)-10-formyltetrahydrofolate + 5-amino-1-(5-phospho-beta-D-ribosyl)imidazole-4-carboxamide = 5-formamido-1-(5-phospho-D-ribosyl)imidazole-4-carboxamide + (6S)-5,6,7,8-tetrahydrofolate [RHEA:22192]

Sub-pathway: N(1)-(5-phospho-D-ribosyl)glycinamide from 5-phospho-alpha-D-ribose 1-diphosphate
Step 1 of 2: amidophosphoribosyltransferase (EC 2.4.2.14). Genes: purF (SAMN05216324_101257, A0A1K2ID73)
  5-phospho-beta-D-ribosylamine + L-glutamate + diphosphate = 5-phospho-alpha-D-ribose 1-diphosphate + L-glutamine + H2O [RHEA:14905]
Step 2 of 2: phosphoribosylamine--glycine ligase (EC 6.3.4.13). Genes: purD (SAMN05216324_11581, A0A1K2IUH7)
  5-phospho-beta-D-ribosylamine + glycine + ATP = N(1)-(5-phospho-beta-D-ribosyl)glycinamide + ADP + phosphate + H(+) [RHEA:17453]

Sub-pathway: N(2)-formyl-N(1)-(5-phospho-D-ribosyl)glycinamide from N(1)-(5-phospho-D-ribosyl)glycinamide (10-formyl THF route)
Step 1 of 1: phosphoribosylglycinamide formyltransferase 1 (EC 2.1.2.2). Genes: purN (SAMN05216324_11579, A0A1K2IWF1)
  N(1)-(5-phospho-beta-D-ribosyl)glycinamide + (6R)-10-formyltetrahydrofolate = N(2)-formyl-N(1)-(5-phospho-beta-D-ribosyl)glycinamide + (6S)-5,6,7,8-tetrahydrofolate + H(+) [RHEA:15053]

Sub-pathway: 5-amino-1-(5-phospho-D-ribosyl)imidazole from N(2)-formyl-N(1)-(5-phospho-D-ribosyl)glycinamide
Step 2 of 2: phosphoribosylformylglycinamidine cyclo-ligase (EC 6.3.3.1). Genes: purM (SAMN05216324_11578, A0A1K2IUY6)
  2-formamido-N(1)-(5-O-phospho-beta-D-ribosyl)acetamidine + ATP = 5-amino-1-(5-phospho-beta-D-ribosyl)imidazole + ADP + phosphate + H(+) [RHEA:23032]

Sub-pathway: 5-amino-1-(5-phospho-D-ribosyl)imidazole-4-carboxylate from 5-amino-1-(5-phospho-D-ribosyl)imidazole (N5-CAIR route)
Step 1 of 2: 5-(carboxyamino)imidazole ribonucleotide synthase (EC 6.3.4.18). Genes: purK (SAMN05216324_10771, A0A1K2IQM1)
  5-amino-1-(5-phospho-beta-D-ribosyl)imidazole + hydrogencarbonate + ATP = 5-carboxyamino-1-(5-phospho-D-ribosyl)imidazole + ADP + phosphate + 2 H(+) [RHEA:19317]
Step 2 of 2: 5-(carboxyamino)imidazole ribonucleotide mutase (EC 5.4.99.18). Genes: purE (SAMN05216324_10774, A0A1K2IQ59)
  5-carboxyamino-1-(5-phospho-D-ribosyl)imidazole + H(+) = 5-amino-1-(5-phospho-D-ribosyl)imidazole-4-carboxylate [RHEA:13193]

Sub-pathway: 5-amino-1-(5-phospho-D-ribosyl)imidazole-4-carboxamide from 5-amino-1-(5-phospho-D-ribosyl)imidazole-4-carboxylate
Step 1 of 2: phosphoribosylaminoimidazolesuccinocarboxamide synthase (EC 6.3.2.6). Genes: purC (SAMN05216324_101258, A0A1K2ID39)
  5-amino-1-(5-phospho-D-ribosyl)imidazole-4-carboxylate + L-aspartate + ATP = (2S)-2-[5-amino-1-(5-phospho-beta-D-ribosyl)imidazole-4-carboxamido]succinate + ADP + phosphate + 2 H(+) [RHEA:22628]
Step 2 of 2: adenylosuccinate lyase (EC 4.3.2.2). Genes: SAMN05216324_11198 (A0A1K2ITR7)
  (2S)-2-[5-amino-1-(5-phospho-beta-D-ribosyl)imidazole-4-carboxamido]succinate = 5-amino-1-(5-phospho-beta-D-ribosyl)imidazole-4-carboxamide + fumarate [RHEA:23920]
  N(6)-(1,2-dicarboxyethyl)-AMP = fumarate + AMP [RHEA:16853]

Pathway: IMP biosynthesis via de novo pathway (purine metabolism) in Chryseobacterium limigenitum.
